One subsystem of EMBL GEMs Fervidobacterium nodosum Rt17 B1, a genome-scale metabolic model of Fervidobacterium nodosum Rt17 B1: 6 reactions and 5 genes.
The model file names no subsystems; reactions are grouped by the subsystem or pathway that their identifiers have in BiGG, VMH, KEGG or MetaCyc, so a group may be only a fragment of its pathway.

1. Gamma-hydroxybutyrate dehydrogenase (NADPH), EC 1.1.1.-, 1.1.1.
   H+ + Nicotinamide adenine dinucleotide phosphate - reduced + Succinic semialdehyde ⇌ Gamma-hydroxybutyrate + Nicotinamide adenine dinucleotide phosphate  (cytosol)

2. 3-oxoacid CoA-transferase (Succinyl-CoA: 4-hydroxybutanoate)
   Gamma-hydroxybutyrate + Succinyl-CoA ⇌ Succinate + 4-Hydroxybutanoyl-CoA  (cytosol)
   Genes: WP_041257082.1

3. Isobutyryl-CoA mutase, EC 5.4.99.13
   Butanoyl-CoA ⇌ Isobutyryl-CoA  (cytosol)
   Genes: WP_011994478.1 and WP_011994876.1

4. 3-oxoacid CoA-transferase (Succinyl-CoA: acetoacetate), EC 2.8.3.5
   Acetoacetate + Succinyl-CoA → Acetoacetyl-CoA + Succinate  (cytosol)
   Genes: WP_011993401.1 or WP_041257082.1

5. Pyruvate,phosphate dikinase., EC 2.7.9.1
   ATP + Phosphate + Pyruvate → AMP + H+ + Phosphoenolpyruvate + Diphosphate  (cytosol)
   Genes: WP_011993781.1

6. Vinylacetyl-CoA Delta-isomerase, EC 5.3.3.3
   Vinylacetyl-CoA ⇌ Crotonoyl-CoA  (cytosol)

Genes: WP_011994478.1, WP_011994876.1, WP_011993401.1, WP_041257082.1, WP_011993781.1

Subsystem: Central Metabolism